Selenocysteinyl-tRNA(Sec) biosynthesis in Encephalitozoon intestinalis ATCC 50506

Class: Aminoacyl-tRNA biosynthesis. Proteins placed by automatic annotation (unreviewed entries).

Other members. Genes: Eint_040700 (E0S6M5)
